Organism: Limnohabitans curvus. Proteins placed by automatic annotation (unreviewed entries).

Sub-pathway: nicotinate D-ribonucleotide from nicotinate
Step 1 of 1: nicotinate phosphoribosyltransferase (EC 6.3.4.21). Genes: pncB (B9Z44_12960, A0A315EWQ6)
  5-phospho-alpha-D-ribose 1-diphosphate + nicotinate + ATP + H2O = nicotinate beta-D-ribonucleotide + ADP + phosphate + diphosphate [RHEA:36163]

Sub-pathway: deamido-NAD(+) from nicotinate D-ribonucleotide
Step 1 of 1: nicotinate-nucleotide adenylyltransferase (EC 2.7.7.18). Genes: nadD (B9Z44_00100, A0A315ETW1)
  nicotinate beta-D-ribonucleotide + ATP + H(+) = deamido-NAD(+) + diphosphate [RHEA:22860]

Sub-pathway: NAD(+) from deamido-NAD(+) (L-Gln route)
Step 1 of 1: NAD(+) synthase (glutamine-hydrolyzing) (EC 6.3.5.1). Genes: nadE (B9Z44_00460, A0A315EM08)
  deamido-NAD(+) + L-glutamine + ATP + H2O = L-glutamate + AMP + diphosphate + NAD(+) + H(+) [RHEA:24384]

Sub-pathway: quinolinate from L-kynurenine
Step 2 of 3: kynureninase (EC 3.7.1.3). Genes: kynU (B9Z44_14280, A0A315EF17)
  3-hydroxy-L-kynurenine + H2O = 3-hydroxyanthranilate + L-alanine + H(+) [RHEA:25143]
  L-kynurenine + H2O = anthranilate + L-alanine + H(+) [RHEA:16813]

Pathway: NAD(+) biosynthesis (cofactor biosynthesis) in Limnohabitans curvus.
